Chorismate biosynthesis in Allosphingorhabdus lutea

Class: Metabolic intermediate biosynthesis. Proteins placed by automatic annotation (unreviewed entries).

Sub-pathway: chorismate from D-erythrose 4-phosphate and phosphoenolpyruvate
Step 2 of 7: 3-dehydroquinate synthase (EC 4.2.3.4). Genes: aroB (LPB140_08970, A0A1L3JCM0)
  7-phospho-2-dehydro-3-deoxy-D-arabino-heptonate = 3-dehydroquinate + phosphate [RHEA:21968]
Step 3 of 7: 3-dehydroquinate dehydratase (EC 4.2.1.10). Genes: aroQ (LPB140_04395, A0A1L3JAL8)
  3-dehydroquinate = 3-dehydroshikimate + H2O [RHEA:21096]
Step 4 of 7: shikimate dehydrogenase (NADP(+)) (EC 1.1.1.25). Genes: aroE (LPB140_01685, A0A1L3J9I7)
  shikimate + NADP(+) = 3-dehydroshikimate + NADPH + H(+) [RHEA:17737]
Step 5 of 7: shikimate kinase (EC 2.7.1.71). Genes: aroK (LPB140_08965, A0A1L3JF23)
  shikimate + ATP = 3-phosphoshikimate + ADP + H(+) [RHEA:13121]
Step 6 of 7: 3-phosphoshikimate 1-carboxyvinyltransferase (EC 2.5.1.19). Genes: aroA (LPB140_02755, A0A1L3JA28)
  3-phosphoshikimate + phosphoenolpyruvate = 5-O-(1-carboxyvinyl)-3-phosphoshikimate + phosphate [RHEA:21256]
Step 7 of 7: chorismate synthase (EC 4.2.3.5). Genes: aroC (LPB140_11260, A0A1L3JDS8)
  5-O-(1-carboxyvinyl)-3-phosphoshikimate = chorismate + phosphate [RHEA:21020]
